A KEGG organism pathway
Organism: Exiguobacterium acetylicum (Prokaryotes > Bacteria > Bacilli > Exiguobacterium)
The steps and any description are KEGG's general ones. This genome's genes are matched to them by orthology.

[Reaction sequence 1]
1) UMP <=> UDP. ATP + UMP <=> ADP + UDP (R00158, EC 2.7.4.22). Catalysed by uridylate kinase: pyrH (KKI46_10405).
2) UDP <=> UTP. ATP + UDP <=> ADP + UTP (R00156, EC 2.7.4.6). Catalysed by nucleoside-diphosphate kinase: ndk (KKI46_10140).
3) UTP => CTP. ATP + UTP + Ammonia <=> ADP + Orthophosphate + CTP (R00571, EC 6.3.4.2). Catalysed by CTP synthase: KKI46_14820. Alternatively: ATP + UTP + L-Glutamine + H2O <=> ADP + Orthophosphate + CTP + L-Glutamate (R00573, EC 6.3.4.2). Catalysed by CTP synthase: KKI46_14820.
4) CTP <=> CDP. ATP + CDP <=> ADP + CTP (R00570, EC 2.7.4.6). Catalysed by nucleoside-diphosphate kinase: ndk.

[Reaction sequence 2]
1) ADP => dADP. dADP + Thioredoxin disulfide + H2O <=> Thioredoxin + ADP (R02017, EC 1.17.4.1). Catalysed by ribonucleoside-diphosphate reductase alpha chain: KKI46_12605; ribonucleoside-diphosphate reductase beta chain: KKI46_12595.
2) dADP => dATP. ATP + dADP <=> ADP + dATP (R01137, EC 2.7.4.6). Catalysed by nucleoside-diphosphate kinase: ndk.
3) New starting compound: GDP => dGDP. dGDP + Thioredoxin disulfide + H2O <=> GDP + Thioredoxin (R02019, EC 1.17.4.1). Catalysed by ribonucleoside-diphosphate reductase alpha chain: KKI46_12605; ribonucleoside-diphosphate reductase beta chain: KKI46_12595.
4) dGDP => dGTP. ATP + dGDP <=> ADP + dGTP (R01857, EC 2.7.4.6). Catalysed by nucleoside-diphosphate kinase: ndk.
5) New starting compound: CDP => dCDP. dCDP + Thioredoxin disulfide + H2O <=> Thioredoxin + CDP (R02024, EC 1.17.4.1). Catalysed by ribonucleoside-diphosphate reductase alpha chain: KKI46_12605; ribonucleoside-diphosphate reductase beta chain: KKI46_12595.
6) dCDP <=> dCTP. ATP + dCDP <=> ADP + dCTP (R02326, EC 2.7.4.6). Catalysed by nucleoside-diphosphate kinase: ndk.
7) New starting compound: UDP => dUDP. dUDP + Thioredoxin disulfide + H2O <=> Thioredoxin + UDP (R02018, EC 1.17.4.1). Catalysed by ribonucleoside-diphosphate reductase alpha chain: KKI46_12605; ribonucleoside-diphosphate reductase beta chain: KKI46_12595.
8) dUDP <=> dUTP. ATP + dUDP <=> ADP + dUTP (R02331, EC 2.7.4.6). Catalysed by nucleoside-diphosphate kinase: ndk.

[Reaction sequence 3]
1) L-Glutamine => Carbamoyl phosphate. 2 ATP + L-Glutamine + HCO3- + H2O <=> 2 ADP + Orthophosphate + L-Glutamate + Carbamoyl phosphate (R00575, EC 6.3.5.5). Catalysed by carbamoyl-phosphate synthase large subunit: carB (KKI46_03195), KKI46_07995, carB (KKI46_10875), KKI46_14020; carbamoyl-phosphate synthase small subunit: KKI46_03190, KKI46_10880.
2) Carbamoyl phosphate => N-Carbamoyl-L-aspartate. Carbamoyl phosphate + L-Aspartate <=> Orthophosphate + N-Carbamoyl-L-aspartate (R01397, EC 2.1.3.2). Catalysed by aspartate carbamoyltransferase catalytic subunit: KKI46_10890.
3) N-Carbamoyl-L-aspartate <=> (S)-Dihydroorotate. (S)-Dihydroorotate + H2O <=> N-Carbamoyl-L-aspartate (R01993, EC 3.5.2.3). Catalysed by dihydroorotase: KKI46_10885.
4) (S)-Dihydroorotate <=> Orotate. (S)-Dihydroorotate + NAD+ <=> Orotate + H+ + NADH (R01869, EC 1.3.1.14). Catalysed by dihydroorotate dehydrogenase electron transfer subunit: KKI46_10870; dihydroorotate dehydrogenase (NAD+) catalytic subunit: KKI46_10865.
5) Orotate + 5-Phospho-alpha-D-ribose 1-diphosphate <=> Orotidine 5'-phosphate. Orotidine 5'-phosphate + Diphosphate <=> Orotate + 5-Phospho-alpha-D-ribose 1-diphosphate (R01870, EC 2.4.2.10). Catalysed by orotate phosphoribosyltransferase: KKI46_10855.
6) Orotidine 5'-phosphate => UMP. Orotidine 5'-phosphate <=> UMP + CO2 (R00965, EC 4.1.1.23). Catalysed by orotidine-5'-phosphate decarboxylase: pyrF (KKI46_10860).

[Reaction sequence 4 (genes listed for only part of it)]
1) UDP => dUDP. Reaction R02018 (KKI46_12605, KKI46_12595), as in step 7 of reaction sequence 2.
2) dUDP <=> dUTP. Reaction R02331 (ndk), as in step 8 of reaction sequence 2.
3) dUTP => dUMP. Reaction R02100. No gene is listed for this step.
4) dUMP => dTMP. dUMP + 5,10-Methylenetetrahydrofolate <=> Dihydrofolate + dTMP (R02101, EC 2.1.1.45). Catalysed by thymidylate synthase: KKI46_09850.
5) dTMP => dTDP. ATP + dTMP <=> ADP + dTDP (R02094, EC 2.7.4.9). Catalysed by dTMP kinase: tmk (KKI46_00240).
6) dTDP <=> dTTP. ATP + dTDP <=> ADP + dTTP (R02093, EC 2.7.4.6). Catalysed by nucleoside-diphosphate kinase: ndk.

[Further reactions]
  Uracil => UMP. UMP + Diphosphate <=> Uracil + 5-Phospho-alpha-D-ribose 1-diphosphate (R00966, EC 2.4.2.9). Catalysed by uracil phosphoribosyltransferase: upp (KKI46_14570); pyrimidine operon attenuation protein / uracil phosphoribosyltransferase: pyrR (KKI46_10900).
  UMP => Uridine. UMP + H2O <=> Uridine + Orthophosphate (R00963, EC 3.1.3.5). Catalysed by 5'-nucleotidase: KKI46_12780.
  Uridine => UMP. ATP + Uridine <=> ADP + UMP (R00964, EC 2.7.1.48). Catalysed by uridine kinase: udk (KKI46_11495).
  Uridine => UMP. UTP + Uridine <=> UDP + UMP (R00967). Catalysed by uridine kinase: udk.
  Uridine => UMP. GTP + Uridine <=> GDP + UMP (R00968, EC 2.7.1.48). Catalysed by uridine kinase: udk.
  Uridine => UMP. ITP + Uridine <=> IDP + UMP (R00970). Catalysed by uridine kinase: udk.
  Uridine <=> Uracil. Uridine + Orthophosphate <=> Uracil + alpha-D-Ribose 1-phosphate (R01876, EC 2.4.2.2). Catalysed by pyrimidine-nucleoside phosphorylase: KKI46_05425.
  Uridine => UMP. dGTP + Uridine <=> dGDP + UMP (R01880). Catalysed by uridine kinase: udk.
  Uridine => UMP. dTTP + Uridine <=> dTDP + UMP (R02097). Catalysed by uridine kinase: udk.
  Uridine => UMP. dCTP + Uridine <=> dCDP + UMP (R02327). Catalysed by uridine kinase: udk.
  Uridine => UMP. dUTP + Uridine <=> dUDP + UMP (R02332). Catalysed by uridine kinase: udk.
  dUMP => dUDP. ATP + dUMP <=> ADP + dUDP (R02098, EC 2.7.4.9). Catalysed by dTMP kinase: tmk.
  dUMP => Deoxyuridine. dUMP + H2O <=> Deoxyuridine + Orthophosphate (R02102, EC 3.1.3.5). Catalysed by 5'-nucleotidase: KKI46_12780.
  Deoxyuridine => dUMP. ATP + Deoxyuridine <=> ADP + dUMP (R02099, EC 2.7.1.21). Catalysed by thymidine kinase: KKI46_14735.
  Deoxyuridine <=> Uracil. Deoxyuridine + Orthophosphate <=> Uracil + 2-Deoxy-D-ribose 1-phosphate (R02484, EC 2.4.2.2). Catalysed by pyrimidine-nucleoside phosphorylase: KKI46_05425.
  dTMP => Thymidine. dTMP + H2O <=> Thymidine + Orthophosphate (R01569, EC 3.1.3.5). Catalysed by 5'-nucleotidase: KKI46_12780.
  Thymidine => dTMP. ATP + Thymidine <=> ADP + dTMP (R01567, EC 2.7.1.21). Catalysed by thymidine kinase: KKI46_14735.
  Thymidine <=> Thymine + 2-Deoxy-D-ribose 1-phosphate. Thymidine + Orthophosphate <=> Thymine + 2-Deoxy-D-ribose 1-phosphate (R01570, EC 2.4.2.2). Catalysed by pyrimidine-nucleoside phosphorylase: KKI46_05425.
  UTP => dUTP. UTP + Formate <=> dUTP + CO2 + H2O (R11635, EC 1.1.98.6). Catalysed by ribonucleoside-triphosphate reductase (formate): KKI46_05645.
  Cytosine <=> Cytidine. Cytidine + Orthophosphate <=> Cytosine + alpha-D-Ribose 1-phosphate (R02296, EC 2.4.2.2). Catalysed by pyrimidine-nucleoside phosphorylase: KKI46_05425.
  Cytidine => CMP. ATP + Cytidine <=> ADP + CMP (R00513, EC 2.7.1.48). Catalysed by uridine kinase: udk.
  CMP => Cytidine. CMP + H2O <=> Cytidine + Orthophosphate (R00511, EC 3.1.3.5). Catalysed by 5'-nucleotidase: KKI46_12780.
  Cytidine => CMP. UTP + Cytidine <=> UDP + CMP (R00516). Catalysed by uridine kinase: udk.
  CMP <=> CDP. ATP + CMP <=> ADP + CDP (R00512, EC 2.7.4.25). Catalysed by CMP/dCMP kinase: cmk (KKI46_10195).
  dCMP => dUMP. dCMP + H2O <=> dUMP + Ammonia (R01663, EC 3.5.4.12). Catalysed by dCMP deaminase: KKI46_09900.
  dCMP => Deoxycytidine. dCMP + H2O <=> Deoxycytidine + Orthophosphate (R01664, EC 3.1.3.5). Catalysed by 5'-nucleotidase: KKI46_12780.
  Deoxycytidine => dCMP. ATP + Deoxycytidine <=> ADP + dCMP (R01666, EC 2.7.1.74). Catalysed by deoxyadenosine/deoxycytidine kinase: KKI46_00105.
  dCMP <=> dCDP. ATP + dCMP <=> ADP + dCDP (R01665, EC 2.7.4.25). Catalysed by CMP/dCMP kinase: cmk.
  2'-Deoxy-5-hydroxymethylcytidine-5'-diphosphate => 2'-Deoxy-5-hydroxymethylcytidine-5'-triphosphate. 2'-Deoxy-5-hydroxymethylcytidine-5'-diphosphate + ATP <=> 2'-Deoxy-5-hydroxymethylcytidine-5'-triphosphate + ADP (R00139, EC 2.7.4.6). Catalysed by nucleoside-diphosphate kinase: ndk.
  Deoxycytidine => Deoxyuridine. Deoxycytidine + H2O <=> Deoxyuridine + Ammonia (R02485, EC 3.5.4.5). Catalysed by cytidine deaminase: KKI46_04520, KKI46_09100.
  Cytidine => CMP. GTP + Cytidine <=> GDP + CMP (R00517, EC 2.7.1.48). Catalysed by uridine kinase: udk.
  Cytidine => CMP. dATP + Cytidine <=> dADP + CMP (R01548). Catalysed by uridine kinase: udk.
  Cytidine => Uridine. Cytidine + H2O <=> Uridine + Ammonia (R01878, EC 3.5.4.5). Catalysed by cytidine deaminase: KKI46_04520, KKI46_09100.
  Cytidine => CMP. dGTP + Cytidine <=> dGDP + CMP (R02091). Catalysed by uridine kinase: udk.
  Cytidine => CMP. dCTP + Cytidine <=> dCDP + CMP (R02371). Catalysed by uridine kinase: udk.
  Cytidine => CMP. dUTP + Cytidine <=> dUDP + CMP (R02372). Catalysed by uridine kinase: udk.
  CTP => dCTP. CTP + Formate <=> dCTP + CO2 + H2O (R11636, EC 1.1.98.6). Catalysed by ribonucleoside-triphosphate reductase (formate): KKI46_05645.
  2',3'-Cyclic UMP => 3'-UMP. 2',3'-Cyclic UMP + H2O <=> 3'-UMP (R03538, EC 3.1.4.16). Catalysed by 2',3'-cyclic-nucleotide 2'-phosphodiesterase / 3'-nucleotidase: KKI46_06550; 2',3'-cyclic-nucleotide 2'-phosphodiesterase: KKI46_05550.
  3'-UMP => Uridine. 3'-UMP + H2O <=> Uridine + Orthophosphate (R01877, EC 3.1.3.6). Catalysed by 2',3'-cyclic-nucleotide 2'-phosphodiesterase / 3'-nucleotidase: KKI46_06550.
  2',3'-Cyclic CMP => 3'-CMP. 2',3'-Cyclic CMP + H2O <=> 3'-CMP (R03929, EC 3.1.4.16). Catalysed by 2',3'-cyclic-nucleotide 2'-phosphodiesterase / 3'-nucleotidase: KKI46_06550; 2',3'-cyclic-nucleotide 2'-phosphodiesterase: KKI46_05550.
  3'-CMP => Cytidine. 3'-CMP + H2O <=> Cytidine + Orthophosphate (R02370, EC 3.1.3.6). Catalysed by 2',3'-cyclic-nucleotide 2'-phosphodiesterase / 3'-nucleotidase: KKI46_06550.

Name of this pathway: Pyrimidine metabolism - Exiguobacterium acetylicum
KEGG pathway eace00240
Class: Metabolism > Nucleotide metabolism

[Modules complete in this genome]
  Pyrimidine ribonucleotide biosynthesis, UMP => UDP/UTP,CDP/CTP (M00052)
  Deoxyribonucleotide biosynthesis, ADP/GDP/CDP/UDP => dATP/dGTP/dCTP/dUTP (M00053)
